Glycogen biosynthesis in Planosporangium flavigriseum

Class: Glycan biosynthesis. Proteins placed by automatic annotation (unreviewed entries).

Member: glucose-1-phosphate adenylyltransferase (EC 2.7.7.27). Genes: glgC (Pfl04_29670, A0A8J3LQ20)
  alpha-D-glucose 1-phosphate + ATP + H(+) = ADP-alpha-D-glucose + diphosphate [RHEA:12120]
Member: maltokinase (EC 2.7.1.175). Genes: mak (Pfl04_29640, A0A8J3LWD3)
  D-maltose + ATP = alpha-maltose 1-phosphate + ADP + H(+) [RHEA:31915]
Other members. Genes: glgB (Pfl04_29650, A0A8J3PP14)
